EMBL GEMs Shimia marina CECT 7688: genome-scale metabolic model of Shimia marina CECT 7688
Built automatically with CarveMe from the RefSeq genome (Machado et al. 2018, PMID 30192979).

The model has 1620 reactions, 1168 metabolites and 828 genes. Metabolites by compartment: cytosol 831, periplasm 199, extracellular space 138.
The model file names no subsystems; reactions are grouped by the subsystem or pathway that their identifiers have in BiGG, VMH, KEGG or MetaCyc, so a group may be only a fragment of its pathway.

Subsystems (reactions, genes):
- Exchange and demand reactions: 139, 0
- Transport, Inner Membrane: 131, 83
- Cell Envelope Biosynthesis: 125, 45
- Glycerophospholipid metabolism: 111, 17
- Cofactor and Prosthetic Group Biosynthesis: 110, 96
- Nucleotide Salvage Pathway: 100, 60
- Alternate Carbon Metabolism: 79, 70
- Transport, Outer Membrane Porin: 72, 6
- Membrane Lipid Metabolism: 59, 41
- Transport: 54, 66
- Arginine and proline metabolism: 37, 33
- Inorganic Ion Transport and Metabolism: 36, 27
- Murein Recycling: 30, 19
- Valine, leucine, and isoleucine metabolism: 21, 22
- Transport, extracellular: 20, 15
- Purine and Pyrimidine Biosynthesis: 20, 20
- Tyrosine, Tryptophan, and Phenylalanine Metabolism: 20, 29
- Transport, Outer Membrane: 19, 7
- Oxidative Phosphorylation: 19, 22
- Methionine Metabolism: 18, 11
- Glycolysis / Gluconeogenesis: 17, 22
- Lysine metabolism: 16, 8
- Folate Metabolism: 15, 17
- PHAs Metabolism: 14, 1
- Reactions with no subsystem: 13, 10
- Threonine and Lysine Metabolism: 13, 15
- Pentose phosphate pathway: 13, 12
- Cysteine Metabolism: 11, 18
- Amino acids and related molecules: 11, 8
- Histidine metabolism: 11, 16
- Glycine and Serine Metabolism: 11, 12
- Lipopolysaccharide Biosynthesis / Recycling: 11, 11
- Murein Biosynthesis: 11, 9
- Pyruvate metabolism: 10, 10
- Citric Acid Cycle: 9, 9
- 4 hydroxyphenylacetate catabolism: 8, 4
- Tyrosine metabolism: 7, 6
- Nucleotides and nucleic acids: 7, 6
- Nitrogen metabolism: 7, 9
- Aromatic Compounds Degradation, B Ketoadipate pathway: 6, 3
- Lipids: 6, 3
- Carbohydrates and related molecules: 6, 3
- Aromatic Compound degradation: 6, 2
- Fatty acid synthesis: 6, 6
- Central Metabolism: 6, 7
- Fatty Acid Metabolism: 5, 0
- Anaplerotic Reactions: 5, 6
- NAD Metabolism: 5, 4
- Nucleotides: 4, 2
- Amino Acid Metabolism: 4, 5
- Polyprenyl Metabolism: 4, 1
- Valine, leucine and isoleucine degradation: 4, 3
- Glutamate metabolism: 4, 6
- Glycine, serine, alanine, and threonine metabolism: 4, 4
- Aromatic Acid Breakdown: 3, 3
- Fatty Acid Degradation: 3, 4
- Riboflavin metabolism: 3, 4
- Vitamins and Cofactor Biosynthesis: 3, 3
- Propanoate metabolism: 3, 3
- Lysine biosynthesis: 3, 2
- Nucleotide Metabolism: 3, 4
- TCA cycle: 3, 5
- Alanine and Aspartate Metabolism: 3, 9
- Methylglyoxal Metabolism: 3, 2
- Butanoate metabolism: 3, 2
- Other Amino Acid Metabolism: 3, 4
- Pyrimidine catabolism: 3, 4
- Sterol Biosynthesis: 3, 2
- Fatty acid activation: 3, 5
- Glyoxylate and dicarboxylate metabolism: 3, 3
- Glycerolipid metabolism: 2, 2
- Redox Metabolism: 2, 3
- Sulfur metabolism: 2, 3
- Glycine, serine and threonine metabolism: 2, 2
- Alternate Carbon and Nitrogen source, Amines and Polyamines Metabolism: 2, 3
- Folate biosynthesis: 2, 1
- Fructose and mannose metabolism: 2, 1
- Phosphate and sulfur: 2, 1
- Energy Metabolism: 2, 1
- Galactose metabolism: 2, 0
- Glyoxylate Metabolism: 2, 1
- Biomass and maintenance functions: 2, 3
- Gluconeogenesis: 2, 3
- Respiration: 2, 2
- Pentose and glucuronate interconversions: 2, 2
- Benzoate degradation: 1, 2
- Coenzymes and prosthetic groups: 1, 0
- Purine metabolism (De novo): 1, 2
- Stickland Reaction: 1, 1
- Other function: 1, 1
- Methane metabolism: 1, 3
- Wood Ljungadhl Pathway: 1, 1
- Membrane bioenergetics: 1, 0
- Photosynthesis: 1, 0
- Glycolysis: 1, 2
- One carbon pool by folate: 1, 2
- Membrane Metabolism: 1, 0
- Putative Transporters: 1, 0
- Calvin cycle/Pentose phosphate pathway: 1, 0
- Purine metabolism: 1, 1
- Terpenoid backbone biosynthesis: 1, 1
- Fatty acid elongation: 1, 2
- Channel-type facilitator: 1, 5
- Starch and sucrose metabolism: 1, 0
- Inositol phosphate metabolism: 1, 3
- 1 2 Propanediol Catabolism: 1, 1
- Inositol Metabolism: 1, 2
- Other: 1, 0
- Glutathione metabolism: 1, 2
- Vitamin B6 metabolism: 1, 1
- Pyridoxine Metabolism: 1, 1
- Alanine, aspartate and glutamate metabolism: 1, 1
- Oxidoreduction of electron transfer metabolites: 1, 1
- Cofactor and Prosthetic Group Metabolism: 1, 3
- Tryptophan metabolism: 1, 6
- UREA CYCLE: 1, 3
- Transport, ABC system: 1, 5

Biomass reaction Biomass reaction: 0.000215957 10-Formyltetrahydrofolate + 0.497466 L-Alanine + 0.000215957 S-Adenosyl-L-methionine + 0.286451 L-Arginine + 0.233442 L-Asparagine + 0.233442 L-Aspartate + 52.4155 ATP + 0.00504062 Calcium + 0.00504062 Chloride + 0.000557809 Coenzyme A + 9.68419e-05 Co2+ + 0.129292 CTP + 0.000686609 Cu2+ + 0.0886878 L-Cysteine + 0.0253397 DATP + 0.0261638 DCTP + 0.0261638 DGTP + 0.0253397 DTTP + 0.000215957 Flavin adenine dinucleotide oxidized + 0.00650293 Fe2+ + 0.00756142 Fe3+ + 0.254849 L-Glutamine + 0.254849 L-Glutamate + 0.59329 Glycine + 0.208303 GTP + 47.0666 H2O + 0.0917461 L-Histidine + 0.281354 L-Isoleucine + 0.189029 Potassium + 0.436303 L-Leucine + 0.332324 L-Lysine + 0.148832 L-Methionine + 0.00840103 Magnesium + 0.000215957 5,10-Methylenetetrahydrofolate + 0.000669178 Mn2+ + 9.68419e-05 Menaquinol 8 + 0.00177318 Nicotinamide adenine dinucleotide + 0.000432883 Nicotinamide adenine dinucleotide phosphate + 0.179414 L-Phenylalanine + 0.214074 L-Proline + 0.000215957 Pyridoxal 5'-phosphate + 0.000215957 Riboflavin + 0.208977 L-Serine + 0.004201 Sulfate + 0.000215957 5,6,7,8-Tetrahydrofolate + 0.000215957 Thiamine diphosphate + 0.245675 L-Threonine + 0.0550478 L-Tryptophan + 0.133541 L-Tyrosine + 0.0968419 Undecaprenyl-diphospho-N-acetylmuramoyl-(N-acetylglucosamine)-L-ala-D-glu-meso-2,6-diaminopimeloyl-D-ala-D-ala + 0.139553 UTP + 0.409798 L-Valine + 0.000330231 Zinc => 52.2462 ADP + 52.2462 H+ + 52.242 Phosphate + 0.749462 Diphosphate